CMP-3-deoxy-D-manno-octulosonate biosynthesis in Zunongwangia mangrovi

Class: Nucleotide-sugar biosynthesis. Proteins placed by automatic annotation (unreviewed entries).

Sub-pathway: CMP-3-deoxy-D-manno-octulosonate from 3-deoxy-D-manno-octulosonate and CTP
Step 1 of 1: 3-deoxy-manno-octulosonate cytidylyltransferase (EC 2.7.7.38). Genes: kdsB (SAMN04487907_10983, A0A1I1M7M8)
  3-deoxy-alpha-D-manno-oct-2-ulosonate + CTP = CMP-3-deoxy-beta-D-manno-octulosonate + diphosphate [RHEA:23448]
